7,8-dihydroneopterin triphosphate biosynthesis in Longimicrobium terrae

Class: Cofactor biosynthesis. Proteins placed by automatic annotation (unreviewed entries).

Sub-pathway: 7,8-dihydroneopterin triphosphate from GTP
Step 1 of 1: GTP cyclohydrolase I (EC 3.5.4.16). Genes: folE (HNQ61_005789, A0A841H7Z0)
  GTP + H2O = 7,8-dihydroneopterin 3'-triphosphate + formate + H(+) [RHEA:17473]
